Organism: Prevotella vespertina. Proteins placed by automatic annotation (unreviewed entries).

Sub-pathway: L-serine from 3-phospho-D-glycerate
Step 2 of 3: phosphoserine transaminase (EC 2.6.1.52). Genes: serC (F0475_10060, A0A7C9LCP5)
  O-phospho-L-serine + 2-oxoglutarate = 3-phosphooxypyruvate + L-glutamate [RHEA:14329]
  4-(phosphooxy)-L-threonine + 2-oxoglutarate = (R)-3-hydroxy-2-oxo-4-phosphooxybutanoate + L-glutamate [RHEA:16573]
Step 3 of 3: phosphoserine phosphatase (EC 3.1.3.3). Genes: serB (F0475_11135, A0A7C9LCW8)
  O-phospho-D-serine + H2O = D-serine + phosphate [RHEA:24873]
  O-phospho-L-serine + H2O = L-serine + phosphate [RHEA:21208]

Pathway: L-serine biosynthesis (amino-acid biosynthesis) in Prevotella vespertina.
